# Galactose metabolism - Pyrobaculum arsenaticum
KEGG pathway pas00052
Organism: Pyrobaculum arsenaticum (Prokaryotes > Archaea > Thermoproteota > Pyrobaculum)
Genes are placed on KEGG's reference pathway by orthology. The organism may not use every step.
Class: Metabolism > Carbohydrate metabolism

## UDP-Gal biosynthesis, Gal => UDP-Gal (module M00554, complete in this genome)
1) alpha-D-Galactose => alpha-D-Galactose 1-phosphate. ATP + alpha-D-Galactose <=> ADP + alpha-D-Galactose 1-phosphate (R01092, EC 2.7.1.6). Catalysed by galactokinase: Pars_0316.
2) alpha-D-Galactose 1-phosphate <=> UDP-alpha-D-galactose. UDP-glucose + alpha-D-Galactose 1-phosphate <=> D-Glucose 1-phosphate + UDP-alpha-D-galactose (R00955, EC 2.7.7.12). Catalysed by UDPglucose--hexose-1-phosphate uridylyltransferase: Pars_0315.

## Further reactions
UDP-alpha-D-galactose <=> UDP-glucose. UDP-glucose <=> UDP-alpha-D-galactose (R00291, EC 5.1.3.2). Catalysed by UDP-glucose 4-epimerase: Pars_0340, Pars_2113.
2-Dehydro-3-deoxy-6-phospho-D-galactonate => D-Glyceraldehyde 3-phosphate. 2-Dehydro-3-deoxy-6-phospho-D-galactonate <=> Pyruvate + D-Glyceraldehyde 3-phosphate (R01064, EC 4.1.2.55). Catalysed by 2-dehydro-3-deoxy-phosphogluconate/2-dehydro-3-deoxy-6-phosphogalactonate aldolase: Pars_1388.
alpha-D-Glucose <=> alpha-D-Glucose 6-phosphate. ATP + alpha-D-Glucose <=> ADP + alpha-D-Glucose 6-phosphate (R01786, EC 2.7.1.2). Catalysed by glucokinase: Pars_1872.
Sucrose => D-Glucose + D-Fructose. Sucrose + H2O <=> D-Fructose + D-Glucose (R00801, EC 3.2.1.20). Catalysed by alpha-glucosidase: Pars_2044.
2-Dehydro-3-deoxy-D-galactonate => D-Glyceraldehyde. 2-Dehydro-3-deoxy-D-galactonate <=> Pyruvate + D-Glyceraldehyde (R10616, EC 4.1.2.55). Catalysed by 2-dehydro-3-deoxy-phosphogluconate/2-dehydro-3-deoxy-6-phosphogalactonate aldolase: Pars_1388.

## Modules complete in this genome
UDP-Gal biosynthesis, Gal => UDP-Gal (M00554)
